Peroxisome - Mycolicibacter minnesotensis
KEGG pathway mmin04146
Organism: Mycolicibacter minnesotensis (Prokaryotes > Bacteria > Actinomycetota > Mycolicibacter)
Derived from the reference map by orthology, which does not show that the pathway is active here.
Class: Cellular Processes > Transport and catabolism

## Genes
  MMIN_27580: alpha-methylacyl-CoA racemase [K01796; EC 5.1.99.4]
  MMIN_31800: acyl-CoA oxidase [K00232; EC 1.3.3.6]
  fadD15 (MMIN_33280): long-chain-fatty-acid--CoA ligase FadD15 [K01897; EC 6.2.1.3]
  nudC (MMIN_06140): NADH pyrophosphatase [K03426; EC 3.6.1.22]
  MMIN_32420: flavoprotein [K00803; EC 2.5.1.26]
  icd2 (MMIN_08740): isocitrate dehydrogenase, NADP-dependent [K00031; EC 1.1.1.42]
  MMIN_05580: hydroxymethylglutaryl-CoA lyase [K01640; EC 4.1.3.4]
  MMIN_10950: hypothetical protein [K03781; EC 1.11.1.6]
  katA (MMIN_14060): catalase [K03781; EC 1.11.1.6]
  sodC (MMIN_21300): superoxide dismutase [Cu-Zn] [K04565; EC 1.15.1.1]
  sodA (MMIN_15940): superoxide dismutase [Mn] [K04564; EC 1.15.1.1]
